A KEGG organism pathway
Organism: Candidatus Kinetoplastidibacterium galati (Prokaryotes > Bacteria > Betaproteobacteria > Kinetoplastidibacterium)
Projected from a reference pathway through KEGG orthologs, so not all of it need apply to this organism.

Genes:
ST1E_0203: large subunit ribosomal protein L1 [K02863]
ST1E_0202: large subunit ribosomal protein L10 [K02864]
ST1E_0204: large subunit ribosomal protein L11 [K02867]
ST1E_0036: large subunit ribosomal protein L13 [K02871]
ST1E_0180: large subunit ribosomal protein L14 [K02874]
ST1E_0170: large subunit ribosomal protein L15 [K02876]
ST1E_0183: large subunit ribosomal protein L16 [K02878]
ST1E_0163: large subunit ribosomal protein L17 [K02879]
ST1E_0174: large subunit ribosomal protein L18 [K02881]
ST1E_0759: large subunit ribosomal protein L19 [K02884]
ST1E_0187: large subunit ribosomal protein L2 [K02886]
ST1E_0596: large subunit ribosomal protein L20 [K02887]
ST1E_0061: large subunit ribosomal protein L21 [K02888]
ST1E_0185: large subunit ribosomal protein L22 [K02890]
ST1E_0188: large subunit ribosomal protein L23 [K02892]
ST1E_0179: large subunit ribosomal protein L24 [K02895]
ST1E_0352: large subunit ribosomal protein L25 [K02897]
ST1E_0062: large subunit ribosomal protein L27 [K02899]
ST1E_0448: large subunit ribosomal protein L28 [K02902]
ST1E_0182: large subunit ribosomal protein L29 [K02904]
ST1E_0191: large subunit ribosomal protein L3 [K02906]
ST1E_0171: large subunit ribosomal protein L30 [K02907]
ST1E_0755: large subunit ribosomal protein L31 [K02909]
ST1E_0831: large subunit ribosomal protein L32 [K02911]
ST1E_0447: large subunit ribosomal protein L33 [K02913]
ST1E_0222: large subunit ribosomal protein L34 [K02914]
ST1E_0595: large subunit ribosomal protein L35 [K02916]
ST1E_0189: large subunit ribosomal protein L4 [K02926]
ST1E_0178: large subunit ribosomal protein L5 [K02931]
ST1E_0175: large subunit ribosomal protein L6 [K02933]
ST1E_0201: large subunit ribosomal protein L7/L12 [K02935]
ST1E_0701: large subunit ribosomal protein L9 [K02939]
ST1E_0766: small subunit ribosomal protein S1 [K02945]
ST1E_0193: small subunit ribosomal protein S10 [K02946]
ST1E_0166: small subunit ribosomal protein S11 [K02948]
ST1E_0196: small subunit ribosomal protein S12 [K02950]
ST1E_0167: small subunit ribosomal protein S13 [K02952]
ST1E_0177: small subunit ribosomal protein S14 [K02954]
ST1E_0891: small subunit ribosomal protein S15 [K02956]
ST1E_0739: small subunit ribosomal protein S16 [K02959]
ST1E_0181: small subunit ribosomal protein S17 [K02961]
ST1E_0702: small subunit ribosomal protein S18 [K02963]
ST1E_0186: small subunit ribosomal protein S19 [K02965]
ST1E_0628: small subunit ribosomal protein S2 [K02967]
ST1E_0581: small subunit ribosomal protein S20 [K02968]
ST1E_0717: small subunit ribosomal protein S21 [K02970]
ST1E_0184: small subunit ribosomal protein S3 [K02982]
ST1E_0165: small subunit ribosomal protein S4 [K02986]
ST1E_0172: small subunit ribosomal protein S5 [K02988]
ST1E_0704: small subunit ribosomal protein S6 [K02990]
ST1E_0195: small subunit ribosomal protein S7 [K02992]
ST1E_0176: small subunit ribosomal protein S8 [K02994]
ST1E_0035: small subunit ribosomal protein S9 [K02996]

This pathway is Ribosome - Candidatus Kinetoplastidibacterium galati.
KEGG pathway kga03010
Class: Genetic Information Processing > Translation
